Organism: Rattus norvegicus (translated from human by orthology)
Evidence: text mining, prediction, high-throughput screens or automatic expansion of pathway diagrams; not curated as such by hand

Text-mined or predicted regulation:
Rps6ka3 acts on [this gene product] [NetworKIN; PMID 17570479]
Myod1 induces transcription of [this gene product] [ExTRI; PMID 1657903]
Myog induces transcription of [this gene product] [ExTRI; PMID 15378207]
Transcription factors without a cited paper, each regulates transcription of [this gene product]: A0A8I5ZMQ8, Egr1, Ep300, Jund, Rad21, Sp1, Yy1 [ENCODE-distal]

Target: Chrng
Identifier: A0A8I6A2R4